Biotin biosynthesis in Lysobacter enzymogenes

Class: Cofactor biosynthesis. Proteins placed by automatic annotation (unreviewed entries).

Sub-pathway: 7,8-diaminononanoate from 8-amino-7-oxononanoate (SAM route)
Step 1 of 1: adenosylmethionine--8-amino-7-oxononanoate transaminase (EC 2.6.1.62). Genes: bioA (GLE_3946, A0A0S2DMB4)
  (8S)-8-amino-7-oxononanoate + S-adenosyl-L-methionine = S-adenosyl-4-methylsulfanyl-2-oxobutanoate + (7R,8S)-7,8-diammoniononanoate [RHEA:16861]

Sub-pathway: biotin from 7,8-diaminononanoate
Step 1 of 2: dethiobiotin synthase (EC 6.3.3.3). Genes: bioD (GLE_0718, A0A0S2DC17)
  (7R,8S)-7,8-diammoniononanoate + CO2 + ATP = (4R,5S)-dethiobiotin + ADP + phosphate + 3 H(+) [RHEA:15805]
Step 2 of 2: biotin synthase (EC 2.8.1.6). Genes: bioB (GLE_0061, A0A0S2DA43)
  (4R,5S)-dethiobiotin + (sulfur carrier)-SH + 2 reduced [2Fe-2S]-[ferredoxin] + 2 S-adenosyl-L-methionine = (sulfur carrier)-H + biotin + 2 5'-deoxyadenosine + 2 L-methionine + 2 oxidized [2Fe-2S]-[ferredoxin] [RHEA:22060]

Not placed at a step:
Member: malonyl-[acyl-carrier protein] O-methyltransferase (EC 2.1.1.197). Genes: bioC (GLE_0065, A0A0S2DA45)
  malonyl-[ACP] + S-adenosyl-L-methionine = malonyl-[ACP] methyl ester + S-adenosyl-L-homocysteine [RHEA:17105]
Member: 8-amino-7-oxononanoate synthase (EC 2.3.1.47). Genes: bioF (GLE_0062, A0A0S2DAJ2)
  6-carboxyhexanoyl-[ACP] + L-alanine + H(+) = (8S)-8-amino-7-oxononanoate + holo-[ACP] + CO2 [RHEA:42288]
Member: pimeloyl-[acyl-carrier protein] methyl ester esterase (EC 3.1.1.85). Genes: bioH (GLE_0063, A0A0S2DA48)
  6-carboxyhexanoyl-[ACP] methyl ester + H2O = 6-carboxyhexanoyl-[ACP] + methanol + H(+) [RHEA:42700]
